# Propanoate metabolism - Euzebya pacifica
KEGG pathway euz00640
Organism: Euzebya pacifica (Prokaryotes > Bacteria > Actinomycetota > Euzebya)
Projected from a reference pathway through KEGG orthologs, so not all of it need apply to this organism.
Class: Metabolism > Carbohydrate metabolism

Propanoyl-CoA metabolism, propanoyl-CoA => succinyl-CoA (module M00741, partly present):
Step 1: Propanoyl-CoA => (S)-Methylmalonyl-CoA. ATP + Propanoyl-CoA + HCO3- <=> ADP + Orthophosphate + (S)-Methylmalonyl-CoA (R01859, EC 6.4.1.3). Catalysed by propionyl-CoA carboxylase beta subunit: DVS28_a0922, DVS28_a2639; acetyl-CoA/propionyl-CoA/long-chain acyl-CoA carboxylase, biotin carboxylase, biotin carboxyl carrier protein: DVS28_a0908, DVS28_a4267.
Step 2: (S)-Methylmalonyl-CoA <=> (R)-Methylmalonyl-CoA. (R)-Methylmalonyl-CoA <=> (S)-Methylmalonyl-CoA (R02765, EC 5.1.99.1). Catalysed by methylmalonyl-CoA/ethylmalonyl-CoA epimerase: DVS28_a3736, DVS28_a4273.
Step 3: (R)-Methylmalonyl-CoA <=> Succinyl-CoA (R00833, EC 5.4.99.2). Catalysed by methylmalonyl-CoA mutase: DVS28_a0866.

Further reactions:
Propanoyl-CoA <=> Propenoyl-CoA. Propanoyl-CoA + Oxygen <=> Propenoyl-CoA + Hydrogen peroxide (R12356, EC 1.3.3.6). Catalysed by acyl-CoA oxidase: DVS28_a2375.
Propenoyl-CoA <=> 3-Hydroxypropionyl-CoA. 3-Hydroxypropionyl-CoA <=> Propenoyl-CoA + H2O (R03045, EC 4.2.1.17). Catalysed by enoyl-CoA hydratase: DVS28_a0738; 3-hydroxyacyl-CoA dehydrogenase / enoyl-CoA hydratase / 3-hydroxybutyryl-CoA epimerase: DVS28_a1536, DVS28_a4223.
(Z)-But-2-ene-1,2,3-tricarboxylate <=> (2S,3R)-3-Hydroxybutane-1,2,3-tricarboxylate. (2S,3R)-3-Hydroxybutane-1,2,3-tricarboxylate <=> (Z)-But-2-ene-1,2,3-tricarboxylate + H2O (R04425, EC 4.2.1.99). Catalysed by aconitate hydratase A / 2-methylisocitrate dehydratase: DVS28_a3224.
Propanoyl-CoA <=> Propionyladenylate. Propionyladenylate + CoA <=> AMP + Propanoyl-CoA (R00926, EC 6.2.1.1). Catalysed by acetyl-CoA synthetase: DVS28_a0843.
Propionyladenylate <=> Propanoate. ATP + Propanoate <=> Diphosphate + Propionyladenylate (R01354, EC 6.2.1.1). Catalysed by acetyl-CoA synthetase: DVS28_a0843.
Propanoate <=> Propanoyl-CoA. ATP + Propanoate + CoA <=> ADP + Orthophosphate + Propanoyl-CoA (R00920, EC 6.2.1.13). Catalysed by acetate---CoA ligase (ADP-forming): DVS28_a2004.
Propanoyl phosphate <=> Propanoyl-CoA. Propanoyl-CoA + Orthophosphate <=> Propanoyl phosphate + CoA (R00921, EC 2.3.1.8). Catalysed by phosphate acetyltransferase: DVS28_a0314.
Thiamin diphosphate + 2-Oxobutanoate => 2-(alpha-Hydroxypropyl)thiamine diphosphate. 2-Oxobutanoate + Thiamin diphosphate <=> 2-(alpha-Hydroxypropyl)thiamine diphosphate + CO2 (R10996, EC 1.2.4.4). Catalysed by 2-oxoisovalerate dehydrogenase E1 component subunit alpha: DVS28_a2421, DVS28_a3604, DVS28_a4854; 2-oxoisovalerate dehydrogenase E1 component subunit beta: DVS28_a2420, DVS28_a3603; 2-oxoisovalerate dehydrogenase E1 component: DVS28_a1839.
2-(alpha-Hydroxypropyl)thiamine diphosphate + Enzyme N6-(lipoyl)lysine <=> Enzyme N6-(S-propyldihydrolipoyl)lysine + Thiamin diphosphate (R10997, EC 1.2.4.4). Catalysed by 2-oxoisovalerate dehydrogenase E1 component subunit alpha: DVS28_a2421, DVS28_a3604, DVS28_a4854; 2-oxoisovalerate dehydrogenase E1 component subunit beta: DVS28_a2420, DVS28_a3603; 2-oxoisovalerate dehydrogenase E1 component: DVS28_a1839.
Enzyme N6-(S-propyldihydrolipoyl)lysine => Enzyme N6-(dihydrolipoyl)lysine + Propanoyl-CoA. Propanoyl-CoA + Enzyme N6-(dihydrolipoyl)lysine <=> CoA + Enzyme N6-(S-propyldihydrolipoyl)lysine (R10998, EC 2.3.1.168). Catalysed by 2-oxoisovalerate dehydrogenase E2 component (dihydrolipoyl transacylase): DVS28_a3602.
Enzyme N6-(dihydrolipoyl)lysine => Enzyme N6-(lipoyl)lysine. Enzyme N6-(dihydrolipoyl)lysine + NAD+ <=> Enzyme N6-(lipoyl)lysine + NADH + H+ (R07618, EC 1.8.1.4). Catalysed by dihydrolipoyl dehydrogenase: DVS28_a2273, DVS28_a3600.
Propanoate <=> Propanoyl phosphate. ATP + Propanoate <=> ADP + Propanoyl phosphate (R01353, EC 2.7.2.1). Catalysed by acetate kinase: DVS28_a0315.
Acetyl-CoA => Malonyl-CoA. ATP + Acetyl-CoA + HCO3- <=> ADP + Orthophosphate + Malonyl-CoA (R00742, EC 6.4.1.2). Catalysed by acetyl-CoA/propionyl-CoA/long-chain acyl-CoA carboxylase, biotin carboxylase, biotin carboxyl carrier protein: DVS28_a0908, DVS28_a4267.
Malonyl-CoA => Acetyl-CoA. Malonyl-CoA <=> Acetyl-CoA + CO2 (R00233, EC 4.1.1.9). Catalysed by malonyl-CoA decarboxylase: DVS28_a1594.
Succinate <=> Succinyl-CoA. ATP + Succinate + CoA <=> ADP + Orthophosphate + Succinyl-CoA (R00405, EC 6.2.1.5). Catalysed by succinyl-CoA synthetase alpha subunit: DVS28_a0816; succinyl-CoA synthetase beta subunit: DVS28_a0815.
